Organism: Setaria italica
Source: MapMan bin assignment (PLAZA 5.0)

Genes assigned to this bin (3):
- Seita.9G035900
- Seita.5G371300
- Seita.3G213400

MapMan bin: Protein biosynthesis > ribosome biogenesis > small ribosomal subunit (SSU) > SSU proteome > component RPS23
Identifier: 17.1.3.1.24
Parent bin: Protein biosynthesis > ribosome biogenesis > small ribosomal subunit (SSU) > SSU proteome
